Monobactam biosynthesis - Lactobacillus johnsonii DPC 6026
KEGG pathway ljh00261
Organism: Lactobacillus johnsonii DPC 6026 (Prokaryotes > Bacteria > Bacilli > Lactobacillus)
Projected from a reference pathway through KEGG orthologs, so not all of it need apply to this organism.
Class: Metabolism > Biosynthesis of other secondary metabolites

Reactions:
* L-Aspartate => 4-Phospho-L-aspartate. ATP + L-Aspartate <=> ADP + 4-Phospho-L-aspartate (R00480, EC 2.7.2.4). Catalysed by aspartate kinase: LJP_1027.
* Pyruvate + L-Aspartate 4-semialdehyde => (2S,4S)-4-Hydroxy-2,3,4,5-tetrahydrodipicolinate. L-Aspartate 4-semialdehyde + Pyruvate <=> (2S,4S)-4-Hydroxy-2,3,4,5-tetrahydrodipicolinate + H2O (R10147, EC 4.3.3.7). Catalysed by 4-hydroxy-tetrahydrodipicolinate synthase: LJP_1023c.
* (2S,4S)-4-Hydroxy-2,3,4,5-tetrahydrodipicolinate => 2,3,4,5-Tetrahydrodipicolinate. 2,3,4,5-Tetrahydrodipicolinate + NAD+ + H2O <=> (2S,4S)-4-Hydroxy-2,3,4,5-tetrahydrodipicolinate + NADH + H+ (R04198, EC 1.17.1.8). Catalysed by 4-hydroxy-tetrahydrodipicolinate reductase: LJP_1022c.
* (2S,4S)-4-Hydroxy-2,3,4,5-tetrahydrodipicolinate => 2,3,4,5-Tetrahydrodipicolinate. 2,3,4,5-Tetrahydrodipicolinate + NADP+ + H2O <=> (2S,4S)-4-Hydroxy-2,3,4,5-tetrahydrodipicolinate + NADPH + H+ (R04199, EC 1.17.1.8). Catalysed by 4-hydroxy-tetrahydrodipicolinate reductase: LJP_1022c.

Other genes on the map:
* LJP_1020c: Aspartate-semialdehyde dehydrogenase [K00133; EC 1.2.1.11]
